# Arginine biosynthesis - Uloborus diversus
KEGG pathway udv00220
Organism: Uloborus diversus (Eukaryotes > Animals > other Arthropods > Chelicerates)
Projected from a reference pathway through KEGG orthologs, so not all of it need apply to this organism.
Class: Metabolism > Amino acid metabolism

[Ornithine-ammonia cycle (module M00978, partly present)]
1) Ammonia => L-Glutamine. ATP + L-Glutamate + Ammonia <=> ADP + Orthophosphate + L-Glutamine (R00253, EC 6.3.1.2). Catalysed by glutamine synthetase: 129219747, 129223394, 129223949.
2) L-Glutamine => Carbamoyl phosphate. 2 ATP + L-Glutamine + HCO3- + H2O <=> 2 ADP + Orthophosphate + L-Glutamate + Carbamoyl phosphate (R00575, EC 6.3.5.5). Catalysed by carbamoyl-phosphate synthase / aspartate carbamoyltransferase / dihydroorotase: rudimentary (129233126).
3) Carbamoyl phosphate => L-Citrulline. Reaction R01398. No gene is listed for this step.
4) L-Citrulline => N-(L-Arginino)succinate. ATP + L-Citrulline + L-Aspartate <=> AMP + Diphosphate + N-(L-Arginino)succinate (R01954, EC 6.3.4.5). Catalysed by argininosuccinate synthase: Ass (129225555).
5) N-(L-Arginino)succinate => L-Arginine. N-(L-Arginino)succinate <=> Fumarate + L-Arginine (R01086, EC 4.3.2.1). Catalysed by argininosuccinate lyase: Argl (129219642).
6) L-Arginine => CO2 + Ammonia. Reaction R13308. No gene is listed for this step.

[Further reactions]
  L-Arginine => L-Ornithine + Urea. L-Arginine + H2O <=> L-Ornithine + Urea (R00551, EC 3.5.3.1). Catalysed by arginase: 129223988.
  L-Glutamate <=> Ammonia. L-Glutamate + NAD+ + H2O <=> 2-Oxoglutarate + Ammonia + NADH + H+ (R00243, EC 1.4.1.3). Catalysed by glutamate dehydrogenase (NAD(P)+): Gdh (129222677).
  L-Glutamate <=> Ammonia. L-Glutamate + NADP+ + H2O <=> 2-Oxoglutarate + Ammonia + NADPH + H+ (R00248, EC 1.4.1.3). Catalysed by glutamate dehydrogenase (NAD(P)+): Gdh.
  L-Arginine <=> L-Citrulline. 2 L-Arginine + 4 Oxygen + 3 NADPH + 3 H+ <=> 2 Nitric oxide + 2 L-Citrulline + 3 NADP+ + 4 H2O (R00557, EC 1.14.13.39). Catalysed by nitric-oxide synthase, brain: Nos (129220616); nitric-oxide synthase, inducible: 129226862.
  L-Glutamine => Ammonia. L-Glutamine + H2O <=> L-Glutamate + Ammonia (R00256, EC 3.5.1.2, 6.3.5.5). Catalysed by glutaminase: GLS (129228381); carbamoyl-phosphate synthase / aspartate carbamoyltransferase / dihydroorotase: rudimentary.
  Urea => Ammonia + HCO3-. Urea + 2 H2O <=> HCO3- + 2 Ammonia (R13420, EC 3.5.1.5). Catalysed by urease: 129227063.
  2-Oxoglutarate => L-Glutamate. L-Alanine + 2-Oxoglutarate <=> Pyruvate + L-Glutamate (R00258, EC 2.6.1.2). Catalysed by alanine transaminase: 129230348, 129225729, 129226631, 129218645.
  2-Oxoglutarate => L-Glutamate. L-Aspartate + 2-Oxoglutarate <=> Oxaloacetate + L-Glutamate (R00355, EC 2.6.1.1). Catalysed by aspartate aminotransferase, cytoplasmic: 129219054, Got1 (129223811), 129225174; aspartate aminotransferase, mitochondrial: Got2 (129224796).

[Compounds on the reference map, across all species]
CO2; Ammonia; L-Glutamate; 2-Oxoglutarate; L-Aspartate; L-Arginine; L-Glutamine; L-Ornithine; Urea; Fumarate; Carbamoyl phosphate; L-Citrulline; N-Acetylornithine; N-Acetyl-L-glutamate; Urea-1-carboxylate; N-Acetyl-L-glutamate 5-semialdehyde; N-(L-Arginino)succinate; N-Acetyl-L-glutamate 5-phosphate; N-Acetyl-L-citrulline; LysW-L-glutamate; LysW-L-glutamyl 5-phosphate; LysW-L-glutamate 5-semialdehyde; LysW-L-ornithine

[Related pathways]
  Citrate cycle (TCA cycle); Pyrimidine metabolism; Alanine, aspartate and glutamate metabolism; Arginine and proline metabolism; D-Amino acid metabolism; Nitrogen metabolism
